Organism: Pantoea agglomerans. Proteins placed by automatic annotation (unreviewed entries).

Member: tRNA (guanine(46)-N(7))-methyltransferase (EC 2.1.1.33). Genes: trmB (GKC49_02230, A0A379ABA7)
  guanosine(46) in tRNA + S-adenosyl-L-methionine = N(7)-methylguanosine(46) in tRNA + S-adenosyl-L-homocysteine [RHEA:42708]

Pathway: N(7)-methylguanine-tRNA biosynthesis (trna modification) in Pantoea agglomerans.
